Oxidative phosphorylation in Atyaephyra desmarestii

Class: Energy metabolism. Proteins placed by automatic annotation (unreviewed entries).

Member: cytochrome-c oxidase (EC 7.1.1.9). Genes: COI (A0SMV5), COX (A0A0H4NGY6)
  4 Fe(II)-[cytochrome c] + O2 + 8 H(+)(in) = 4 Fe(III)-[cytochrome c] + 2 H2O + 4 H(+)(out) [RHEA:11436]
